# Chromatin organisation > histone modifications

Organism: Chondrus crispus
Source: MapMan bin assignment (Mercator4 X4, Ensembl Plants 39)

Chromatin organisation > histone modifications > histone acetylation (2):
- CHC_T00004410001 (hypothetical protein)
- CHC_T00010337001 (HAM1 (HISTONE ACETYLTRANSFERASE OF THE MYST FAMILY 1))

Chromatin organisation > histone modifications > histone deacetylation (8):
CHC_T00000022001, CHC_T00002025001, CHC_T00003572001, CHC_T00004236001, CHC_T00005509001, CHC_T00008698001, CHC_T00008970001, CHC_T00010165001

Chromatin organisation > histone modifications > histone lysine methylation/demethylation (10):
CHC_T00001983001, CHC_T00003657001, CHC_T00003852001, CHC_T00004831001, CHC_T00005164001, CHC_T00005569001, CHC_T00007124001, CHC_T00007191001, CHC_T00007418001, CHC_T00007737001

Chromatin organisation > histone modifications > histone arginine methylation (1):
CHC_T00008919001

Chromatin organisation > histone modifications > histone phosphorylation (2):
- CHC_T00008947001 (Serine/threonine protein kinase)
- CHC_T00009288001 (Serine/threonine protein kinase)

Identifier: 12.3
Parent bin: Chromatin organisation
Child terms with annotated genes: Chromatin organisation > histone modifications > histone acetylation (2); Chromatin organisation > histone modifications > histone deacetylation (8); Chromatin organisation > histone modifications > histone lysine methylation/demethylation (10); Chromatin organisation > histone modifications > histone arginine methylation (1); Chromatin organisation > histone modifications > histone phosphorylation (2)
